# Phosphonate and phosphinate metabolism - Cytobacillus kochii
KEGG pathway bko00440
Organism: Cytobacillus kochii (Prokaryotes > Bacteria > Bacilli > Cytobacillus)
Projected from a reference pathway through KEGG orthologs, so not all of it need apply to this organism.
Class: Metabolism > Metabolism of other amino acids

Natural products containing carbon-phosphorous bonds, so-called C-P compounds, are derivatives of phosphonate and phosphinate with substitution of alkyl group for hydrogen of phosphorus-hydrogen bonds. C-P compounds have been found in many organisms, but only protists and bacteria, mostly Actinobacteria, have biosynthetic capacity. A common reaction in the biosynthetic pathway is C-P bond forming reaction from phosphoenolpyruvate (PEP) to phosphonopyruvate (PnPy) catalyzed by PEP phosphomutase. 2-Aminoethylphosphonate (AEP) is the most abundant C-P compound in the natural world. AEP derivatives include phosphonoprotein, phosphonoglycan, and phosphonolipid. Other known C-P compounds are bioactive substances used in medicine (antibiotics) and agriculture (herbicide) such as fosfomycin, FR-33289, rhizocticin, and bialaphos.

## Reactions
Phosphonoacetaldehyde => Acetaldehyde. Phosphonoacetaldehyde + H2O <=> Acetaldehyde + Orthophosphate (R00747, EC 3.11.1.1). Catalysed by phosphonoacetaldehyde hydrolase: CKF48_21275.
Methylphosphonate => alpha-D-Ribose 1-methylphosphonate 5-triphosphate. ATP + Methylphosphonate <=> alpha-D-Ribose 1-methylphosphonate 5-triphosphate + Adenine (R10185, EC 2.7.8.37). Catalysed by alpha-D-ribose 1-methylphosphonate 5-triphosphate synthase subunit PhnL: CKF48_11530; alpha-D-ribose 1-methylphosphonate 5-triphosphate synthase subunit PhnI: CKF48_11510; alpha-D-ribose 1-methylphosphonate 5-triphosphate synthase subunit PhnH: phnH (CKF48_11505).
alpha-D-Ribose 1-methylphosphonate 5-triphosphate => alpha-D-Ribose 1-methylphosphonate 5-phosphate. alpha-D-Ribose 1-methylphosphonate 5-triphosphate + H2O <=> alpha-D-Ribose 1-methylphosphonate 5-phosphate + Diphosphate (R10186, EC 3.6.1.63). Catalysed by alpha-D-ribose 1-methylphosphonate 5-triphosphate diphosphatase: CKF48_11525.
alpha-D-Ribose 1-methylphosphonate 5-phosphate => Methane + alpha-D-Ribose 1,2-cyclic phosphate 5-phosphate. alpha-D-Ribose 1-methylphosphonate 5-phosphate + S-Adenosyl-L-methionine + Reduced acceptor <=> alpha-D-Ribose 1,2-cyclic phosphate 5-phosphate + Methane + L-Methionine + 5'-Deoxyadenosine + Acceptor (R10204, EC 4.7.1.1). Catalysed by alpha-D-ribose 1-methylphosphonate 5-phosphate C-P lyase: CKF48_11515.
alpha-D-Ribose 1,2-cyclic phosphate 5-phosphate => D-Ribose 2,5-bisphosphate. alpha-D-Ribose 1,2-cyclic phosphate 5-phosphate + H2O <=> D-Ribose 2,5-bisphosphate (R10972, EC 3.1.4.57). Catalysed by phosphoribosyl 1,2-cyclic phosphate 1,2-diphosphodiesterase: CKF48_11535.
D-Ribose 2,5-bisphosphate => D-Ribose 5-phosphate. D-Ribose 2,5-bisphosphate + H2O <=> D-Ribose 5-phosphate + Orthophosphate (R10973, EC 3.1.4.57). Catalysed by phosphoribosyl 1,2-cyclic phosphate 1,2-diphosphodiesterase: CKF48_11535.
2-Aminoethylphosphonate => Phosphonoacetaldehyde. 2-Aminoethylphosphonate + Pyruvate <=> Phosphonoacetaldehyde + L-Alanine (R04152, EC 2.6.1.37). Catalysed by 2-aminoethylphosphonate-pyruvate transaminase: phnW (CKF48_21270).
(1R)-(2-Amino-1-hydroxyethyl)phosphonate => Phosphonoacetaldehyde. (1R)-(2-Amino-1-hydroxyethyl)phosphonate <=> Phosphonoacetaldehyde + Ammonia (R13195, EC 4.3.1.33). Catalysed by (R)-1-hydroxy-2-aminoethylphosphonate ammonia-lyase: CKF48_21280.
